EMBL GEMs Amantichitinum ursilacus IGB 41: Alanine and Aspartate Metabolism
Organism: Amantichitinum ursilacus IGB 41
9 reactions and 16 genes.
The model file names no subsystems; reactions are grouped by the subsystem or pathway that their identifiers have in BiGG, VMH, KEGG or MetaCyc, so a group may be only a fragment of its pathway.

reaction | equation | compartment | EC | gene rule | PMID
Alanine racemase | L-Alanine ⇌ D-Alanine | cytosol | 5.1.1.1 | WP_053937170.1 | -
D-Amino acid dehydrogenase | D-Alanine + FAD + H2O → FADH2 + Ammonium + Pyruvate | cytosol | 1.4.99.1 | WP_053939317.1 | -
L-alanine transaminase | 2-Oxoglutarate + L-Alanine ⇌ L-Glutamate + Pyruvate | cytosol | 2.6.1.2 | WP_053937458.1 or WP_053938967.1 | -
Aspartate transaminase | 2-Oxoglutarate + L-Aspartate ⇌ L-Glutamate + Oxaloacetate | cytosol | 2.6.1.1 | WP_053936485.1 or WP_053937283.1 or WP_053937372.1 or WP_053938183.1 or WP_053939364.1 or WP_083458880.1 or WP_083459287.1 | -
Aspartate semialdehyde dehydrogenase  irreversible | 4-Phospho-L-aspartate + H+ + NADPH → L-Aspartate 4-semialdehyde + NADP+ + Phosphate | cytosol | 1.2.1.11 | WP_053936743.1 | -
L-asparaginase | L-Asparagine + H2O → L-Aspartate + Ammonium | periplasm | 3.5.1.38 | WP_053936179.1 or WP_053938599.1 | -
L-asparaginase | L-Asparagine + H2O → L-Aspartate + Ammonium | cytosol | 3.5.1.38 | WP_053936179.1 or WP_053938599.1 | -
Asparagine synthase (glutamine-hydrolysing) | L-Aspartate + ATP + L-Glutamine + H2O → AMP + L-Asparagine + L-Glutamate + H+ + Diphosphate | cytosol | 6.3.5.4 | - | -
L-aspartate oxidase | L-Aspartate + H2O + O2 → Hydrogen peroxide + Ammonium + Oxaloacetate | cytosol | 1.4.3.2 | WP_053937813.1 or WP_053938897.1 | -

Genes: WP_053937170.1, WP_053937458.1, WP_053938967.1, WP_053936743.1, WP_053936179.1, WP_053938599.1, WP_053937813.1, WP_053938897.1, WP_053936485.1, WP_053937283.1, WP_053937372.1, WP_053938183.1, WP_053939364.1, WP_083458880.1, WP_083459287.1, WP_053939317.1